Protein lipoylation via endogenous pathway in Pseudomonas cremoricolorata

Class: Protein modification. Proteins placed by automatic annotation (unreviewed entries).

Sub-pathway: protein N(6)-(lipoyl)lysine from octanoyl-[acyl-carrier-protein]
Step 1 of 2: lipoyl(octanoyl) transferase (EC 2.3.1.181). Genes: lipB (LK03_08270, A0A089WL05)
  octanoyl-[ACP] + L-lysyl-[protein] = N(6)-octanoyl-L-lysyl-[protein] + holo-[ACP] + H(+) [RHEA:17665]
Step 2 of 2: lipoyl synthase (EC 2.8.1.8). Genes: lipA (LK03_08275, A0A089WS06)
  [[Fe-S] cluster scaffold protein carrying a second [4Fe-4S](2+) cluster] + N(6)-octanoyl-L-lysyl-[protein] + 2 oxidized [2Fe-2S]-[ferredoxin] + 2 S-adenosyl-L-methionine + 4 H(+) = [[Fe-S] cluster scaffold protein] + N(6)-[(R)-dihydrolipoyl]-L-lysyl-[protein] + 4 Fe(3+) + 2 hydrogen sulfide + 2 5'-deoxyadenosine + 2 L-methionine + 2 reduced [2Fe-2S]-[ferredoxin] [RHEA:16585]
